Selenocysteinyl-tRNA(Sec) biosynthesis in Mycolicibacterium celeriflavum

Class: Aminoacyl-tRNA biosynthesis. Proteins placed by automatic annotation (unreviewed entries).

Sub-pathway: L-seryl-tRNA(Sec) from L-serine and tRNA(Sec)
Step 1 of 1: serine--tRNA ligase (EC 6.1.1.11). Genes: serS (MCEL_34020, A0A1X0BKW5)
  tRNA(Ser) + L-serine + ATP = L-seryl-tRNA(Ser) + AMP + diphosphate + H(+) [RHEA:12292]
  tRNA(Sec) + L-serine + ATP = L-seryl-tRNA(Sec) + AMP + diphosphate + H(+) [RHEA:42580]

Sub-pathway: selenocysteinyl-tRNA(Sec) from L-seryl-tRNA(Sec) (bacterial route)
Step 1 of 1: L-seryl-tRNA(Sec) selenium transferase (EC 2.9.1.1). Genes: selA (MCEL_25300, A0A1X0BTS8)
  L-seryl-tRNA(Sec) + selenophosphate + H(+) = L-selenocysteinyl-tRNA(Sec) + phosphate [RHEA:22728]
